Organism: Mus musculus (translated from human by orthology)
Evidence: text mining, prediction, high-throughput screens or automatic expansion of pathway diagrams; not curated as such by hand

Text-mined or predicted regulation:
1. Egr2 (E3 SUMO-protein ligase EGR2) induces transcription of [this gene product] [ExTRI; PMID 20506119]
2. Nrg1 induces transcription of [this gene product] [ExTRI; PMID 23318675]
3. Ssrp1 (FACT complex subunit SSRP1) induces transcription of [this gene product] [ExTRI; PMID 16901909]
4. Transcription factors without a cited paper, each regulates transcription of [this gene product]: Bcl11a, Crem, Elf1, Klf13, Znf207 [ReMap, DoRothEA confidence D]; Ctcf, Ets1, Foxa1, Gata2, Gata3, Sox2, Stat1, Tfap2c, Znf263 [PAZAR, DoRothEA confidence D]; E2f4 [HOCOMOCO, PAZAR, DoRothEA confidence C]; Egr1 [ARACNe-GTEx, PAZAR, ReMap, DoRothEA confidence B]; Suz12, Tcf4 [ENCODE-proximal]

Target: Egr3
Identifier: P43300
Protein name: Early growth response protein 3